Organism: Desulfonispora thiosulfatigenes DSM 11270. Proteins placed by automatic annotation (unreviewed entries).

Sub-pathway: (R)-pantoate from 3-methyl-2-oxobutanoate
Step 1 of 2: 3-methyl-2-oxobutanoate hydroxymethyltransferase (EC 2.1.2.11). Genes: panB (SAMN00017405_1949, A0A1W1VG90)
  (6R)-5,10-methylene-5,6,7,8-tetrahydrofolate + 3-methyl-2-oxobutanoate + H2O = 2-dehydropantoate + (6S)-5,6,7,8-tetrahydrofolate [RHEA:11824]

Sub-pathway: beta-alanine from L-aspartate
Step 1 of 1: aspartate 1-decarboxylase (EC 4.1.1.11). Genes: panD (SAMN00017405_1947, A0A1W1VHB0)
  L-aspartate + H(+) = beta-alanine + CO2 [RHEA:19497]

Sub-pathway: (R)-pantothenate from (R)-pantoate and beta-alanine
Step 1 of 1: pantoate--beta-alanine ligase (AMP-forming) (EC 6.3.2.1). Genes: panC (SAMN00017405_1948, A0A1W1VH12)
  (R)-pantoate + beta-alanine + ATP = (R)-pantothenate + AMP + diphosphate + H(+) [RHEA:10912]

Pathway: (R)-pantothenate biosynthesis (cofactor biosynthesis) in Desulfonispora thiosulfatigenes DSM 11270.
